Glycine biosynthesis in Sphingomonas pseudosanguinis

Class: Amino-acid biosynthesis. Proteins placed by automatic annotation (unreviewed entries).

Sub-pathway: glycine from L-serine
Step 1 of 1: glycine hydroxymethyltransferase (EC 2.1.2.1). Genes: glyA (GGR48_000240, A0A7W6A756)
  (6R)-5,10-methylene-5,6,7,8-tetrahydrofolate + glycine + H2O = (6S)-5,6,7,8-tetrahydrofolate + L-serine [RHEA:15481]
